MapMan bin: Solute transport > channels > VIC superfamily
Species: Eucalyptus grandis
Database: MapMan bin assignment (PLAZA 5.0)
Identifier: 24.3.2
Parent bin: Solute transport > channels
Child terms with annotated genes: Solute transport > channels > VIC superfamily > voltage-gated calcium cation channel (TPC) (3); Solute transport > channels > VIC superfamily > voltage-gated potassium cation channel (AKT/SKOR/GORK) (11); Solute transport > channels > VIC superfamily > voltage-gated potassium cation channel (TPK/KCO) (16); Solute transport > channels > VIC superfamily > cyclic nucleotide-gated cation channel (CNGC) (32); Solute transport > channels > VIC superfamily > cation channel (DMI1) (3)

Solute transport > channels > VIC superfamily > voltage-gated calcium cation channel (TPC) (3):
- LOC104424918 (two pore calcium channel protein 1)
- LOC104424919 (two pore calcium channel protein 1)
- LOC104424920 (two pore calcium channel protein 1)

Solute transport > channels > VIC superfamily > voltage-gated potassium cation channel (AKT/SKOR/GORK) (11):
- LOC104430165 (potassium channel SKOR)
- LOC104436639 (potassium channel AKT1)
- LOC104436759 (potassium channel AKT1)
- LOC104437742 (potassium channel KAT3)
- LOC104438496 (potassium channel AKT1)
- LOC104439880 (potassium channel AKT1)
- LOC104444829 (potassium channel KAT3)
- LOC104449743 (potassium channel SKOR)
- LOC104451998 (potassium channel SKOR)
- LOC104452689 (potassium channel AKT2/3)
- LOC104456363 (potassium channel SKOR)

Solute transport > channels > VIC superfamily > voltage-gated potassium cation channel (TPK/KCO) (16):
LOC104441502, LOC104424628, LOC104428182, Eucgr.D01452, Eucgr.L03172, LOC104441912, LOC104450423, Eucgr.L03173, Eucgr.D01466, Eucgr.L03293, LOC104440822, Eucgr.L00167, LOC104425045, LOC104444819, LOC104428155, Eucgr.D01460

Solute transport > channels > VIC superfamily > cyclic nucleotide-gated cation channel (CNGC) (32):
Eucgr.C02494, Eucgr.D00966, Eucgr.E00062, Eucgr.H00608, Eucgr.J00917, Eucgr.J00918, LOC104418498, LOC104419397, LOC104421644, LOC104421646, LOC104421647, LOC104421649, LOC104421650, LOC104421651, LOC104423509, LOC104423634, LOC104423892, LOC104427319, LOC104432889, LOC104437182, LOC104437455, LOC104437523, LOC104437953, LOC104443366, LOC104443368,
LOC104450166, LOC104450630, LOC104456403, LOC104456404, LOC104456405, LOC104456406, LOC104456407

Solute transport > channels > VIC superfamily > cation channel (DMI1) (3):
LOC104419996, LOC104456140, LOC104456193
